Pathway: Fatty acid biosynthesis - Drosophila virilis
KEGG pathway dvi00061
Organism: Drosophila virilis (Eukaryotes > Animals > Insects > Diptera)
Projected from a reference pathway through KEGG orthologs, so not all of it need apply to this organism.
Class: Metabolism > Lipid metabolism

Fatty acid biosynthesis, elongation (module M00083, complete in this genome):
Step 1: Acetyl-[acyl-carrier protein] + Malonyl-[acyl-carrier protein] => Acetoacetyl-[acp]. Acetyl-[acyl-carrier protein] + Malonyl-[acyl-carrier protein] <=> Acetoacetyl-[acp] + CO2 + Acyl-carrier protein (R04355, EC 2.3.1.179, 2.3.1.85). Catalysed by fatty acid synthase, animal type: FASN1 (6628103), FASN2 (6628141), FASN3 (6630926); 3-oxoacyl-[acyl-carrier-protein] synthase II: 6632543.
Step 2: Acetoacetyl-[acp] <=> (3R)-3-Hydroxybutanoyl-[acyl-carrier protein]. (3R)-3-Hydroxybutanoyl-[acyl-carrier protein] + NADP+ <=> Acetoacetyl-[acp] + NADPH + H+ (R04533, EC 2.3.1.85). Catalysed by fatty acid synthase, animal type: FASN1, FASN2, FASN3.
Step 3: (3R)-3-Hydroxybutanoyl-[acyl-carrier protein] <=> But-2-enoyl-[acyl-carrier protein]. (3R)-3-Hydroxybutanoyl-[acyl-carrier protein] <=> But-2-enoyl-[acyl-carrier protein] + H2O (R04428, EC 2.3.1.85). Catalysed by fatty acid synthase, animal type: FASN1, FASN2, FASN3.
Step 4: But-2-enoyl-[acyl-carrier protein] <=> Butyryl-[acp]. Butyryl-[acp] + NADP+ <=> But-2-enoyl-[acyl-carrier protein] + NADPH + H+ (R04430, EC 2.3.1.85, 1.3.1.-). Catalysed by fatty acid synthase, animal type: FASN1, FASN2, FASN3; mitochondrial enoyl-[acyl-carrier protein] reductase / trans-2-enoyl-CoA reductase: 6625145.
Step 5: Butyryl-[acp] + Malonyl-[acyl-carrier protein] => 3-Oxohexanoyl-[acp]. Butyryl-[acp] + Malonyl-[acyl-carrier protein] <=> 3-Oxohexanoyl-[acp] + CO2 + Acyl-carrier protein (R04952, EC 2.3.1.179, 2.3.1.85). Catalysed by fatty acid synthase, animal type: FASN1, FASN2, FASN3; 3-oxoacyl-[acyl-carrier-protein] synthase II: 6632543.
Step 6: 3-Oxohexanoyl-[acp] <=> (3R)-3-Hydroxyhexanoyl-[acyl-carrier protein]. (3R)-3-Hydroxyhexanoyl-[acyl-carrier protein] + NADP+ <=> 3-Oxohexanoyl-[acp] + NADPH + H+ (R04953, EC 2.3.1.85). Catalysed by fatty acid synthase, animal type: FASN1, FASN2, FASN3.
Step 7: (3R)-3-Hydroxyhexanoyl-[acyl-carrier protein] <=> trans-Hex-2-enoyl-[acp]. (3R)-3-Hydroxyhexanoyl-[acyl-carrier protein] <=> trans-Hex-2-enoyl-[acp] + H2O (R04954, EC 2.3.1.85). Catalysed by fatty acid synthase, animal type: FASN1, FASN2, FASN3.
Step 8: trans-Hex-2-enoyl-[acp] <=> Hexanoyl-[acp]. Hexanoyl-[acp] + NADP+ <=> trans-Hex-2-enoyl-[acp] + NADPH + H+ (R04956, EC 2.3.1.85, 1.3.1.-). Catalysed by fatty acid synthase, animal type: FASN1, FASN2, FASN3; mitochondrial enoyl-[acyl-carrier protein] reductase / trans-2-enoyl-CoA reductase: 6625145.
Step 9: Hexanoyl-[acp] + Malonyl-[acyl-carrier protein] => 3-Oxooctanoyl-[acp]. Hexanoyl-[acp] + Malonyl-[acyl-carrier protein] <=> 3-Oxooctanoyl-[acp] + CO2 + Acyl-carrier protein (R04957, EC 2.3.1.179, 2.3.1.85). Catalysed by fatty acid synthase, animal type: FASN1, FASN2, FASN3; 3-oxoacyl-[acyl-carrier-protein] synthase II: 6632543.
Step 10: 3-Oxooctanoyl-[acp] <=> (3R)-3-Hydroxyoctanoyl-[acyl-carrier protein]. (3R)-3-Hydroxyoctanoyl-[acyl-carrier protein] + NADP+ <=> 3-Oxooctanoyl-[acp] + NADPH + H+ (R04536, EC 2.3.1.85). Catalysed by fatty acid synthase, animal type: FASN1, FASN2, FASN3.
Step 11: (3R)-3-Hydroxyoctanoyl-[acyl-carrier protein] <=> trans-Oct-2-enoyl-[acp]. (3R)-3-Hydroxyoctanoyl-[acyl-carrier protein] <=> trans-Oct-2-enoyl-[acp] + H2O (R04537, EC 2.3.1.85). Catalysed by fatty acid synthase, animal type: FASN1, FASN2, FASN3.
Step 12: trans-Oct-2-enoyl-[acp] <=> Octanoyl-[acp]. Octanoyl-[acp] + NADP+ <=> trans-Oct-2-enoyl-[acp] + NADPH + H+ (R04959, EC 2.3.1.85, 1.3.1.-). Catalysed by fatty acid synthase, animal type: FASN1, FASN2, FASN3; mitochondrial enoyl-[acyl-carrier protein] reductase / trans-2-enoyl-CoA reductase: 6625145.
Step 13: Octanoyl-[acp] + Malonyl-[acyl-carrier protein] => 3-Oxodecanoyl-[acp]. Octanoyl-[acp] + Malonyl-[acyl-carrier protein] <=> 3-Oxodecanoyl-[acp] + CO2 + Acyl-carrier protein (R04960, EC 2.3.1.179, 2.3.1.85). Catalysed by fatty acid synthase, animal type: FASN1, FASN2, FASN3; 3-oxoacyl-[acyl-carrier-protein] synthase II: 6632543.
Step 14: 3-Oxodecanoyl-[acp] <=> (3R)-3-Hydroxydecanoyl-[acyl-carrier protein]. (3R)-3-Hydroxydecanoyl-[acyl-carrier protein] + NADP+ <=> 3-Oxodecanoyl-[acp] + NADPH (R04534, EC 2.3.1.85). Catalysed by fatty acid synthase, animal type: FASN1, FASN2, FASN3.
Step 15: (3R)-3-Hydroxydecanoyl-[acyl-carrier protein] <=> trans-Dec-2-enoyl-[acp]. (3R)-3-Hydroxydecanoyl-[acyl-carrier protein] <=> trans-Dec-2-enoyl-[acp] + H2O (R04535, EC 2.3.1.85). Catalysed by fatty acid synthase, animal type: FASN1, FASN2, FASN3.
Step 16: trans-Dec-2-enoyl-[acp] <=> Decanoyl-[acp]. Decanoyl-[acp] + NADP+ <=> trans-Dec-2-enoyl-[acp] + NADPH + H+ (R04962, EC 2.3.1.85, 1.3.1.-). Catalysed by fatty acid synthase, animal type: FASN1, FASN2, FASN3; mitochondrial enoyl-[acyl-carrier protein] reductase / trans-2-enoyl-CoA reductase: 6625145.
Step 17: Decanoyl-[acp] + Malonyl-[acyl-carrier protein] => 3-Oxododecanoyl-[acp]. Decanoyl-[acp] + Malonyl-[acyl-carrier protein] <=> 3-Oxododecanoyl-[acp] + CO2 + Acyl-carrier protein (R04963, EC 2.3.1.179, 2.3.1.85). Catalysed by fatty acid synthase, animal type: FASN1, FASN2, FASN3; 3-oxoacyl-[acyl-carrier-protein] synthase II: 6632543.
Step 18: 3-Oxododecanoyl-[acp] <=> (3R)-3-Hydroxydodecanoyl-[acyl-carrier protein]. (3R)-3-Hydroxydodecanoyl-[acyl-carrier protein] + NADP+ <=> 3-Oxododecanoyl-[acp] + NADPH + H+ (R04964, EC 2.3.1.85). Catalysed by fatty acid synthase, animal type: FASN1, FASN2, FASN3.
Step 19: (3R)-3-Hydroxydodecanoyl-[acyl-carrier protein] <=> trans-Dodec-2-enoyl-[acp]. (3R)-3-Hydroxydodecanoyl-[acyl-carrier protein] <=> trans-Dodec-2-enoyl-[acp] + H2O (R04965, EC 2.3.1.85). Catalysed by fatty acid synthase, animal type: FASN1, FASN2, FASN3.
Step 20: trans-Dodec-2-enoyl-[acp] <=> Dodecanoyl-[acyl-carrier protein]. Dodecanoyl-[acyl-carrier protein] + NADP+ <=> trans-Dodec-2-enoyl-[acp] + NADPH + H+ (R04725, EC 2.3.1.85, 1.3.1.-). Catalysed by fatty acid synthase, animal type: FASN1, FASN2, FASN3; mitochondrial enoyl-[acyl-carrier protein] reductase / trans-2-enoyl-CoA reductase: 6625145.
Step 21: Dodecanoyl-[acyl-carrier protein] + Malonyl-[acyl-carrier protein] => 3-Oxotetradecanoyl-[acp]. Dodecanoyl-[acyl-carrier protein] + Malonyl-[acyl-carrier protein] <=> 3-Oxotetradecanoyl-[acp] + CO2 + Acyl-carrier protein (R04726, EC 2.3.1.179, 2.3.1.85). Catalysed by fatty acid synthase, animal type: FASN1, FASN2, FASN3; 3-oxoacyl-[acyl-carrier-protein] synthase II: 6632543.
Step 22: 3-Oxotetradecanoyl-[acp] <=> (3R)-3-Hydroxytetradecanoyl-[acyl-carrier protein]. (3R)-3-Hydroxytetradecanoyl-[acyl-carrier protein] + NADP+ <=> 3-Oxotetradecanoyl-[acp] + NADPH + H+ (R04566, EC 2.3.1.85). Catalysed by fatty acid synthase, animal type: FASN1, FASN2, FASN3.
Step 23: (3R)-3-Hydroxytetradecanoyl-[acyl-carrier protein] <=> trans-Tetradec-2-enoyl-[acp]. (3R)-3-Hydroxytetradecanoyl-[acyl-carrier protein] <=> trans-Tetradec-2-enoyl-[acp] + H2O (R04568, EC 2.3.1.85). Catalysed by fatty acid synthase, animal type: FASN1, FASN2, FASN3.
Step 24: trans-Tetradec-2-enoyl-[acp] <=> Tetradecanoyl-[acp]. Tetradecanoyl-[acp] + NADP+ <=> trans-Tetradec-2-enoyl-[acp] + NADPH + H+ (R04967, EC 2.3.1.85, 1.3.1.-). Catalysed by fatty acid synthase, animal type: FASN1, FASN2, FASN3; mitochondrial enoyl-[acyl-carrier protein] reductase / trans-2-enoyl-CoA reductase: 6625145.
Step 25: Tetradecanoyl-[acp] + Malonyl-[acyl-carrier protein] => 3-Oxohexadecanoyl-[acp]. Tetradecanoyl-[acp] + Malonyl-[acyl-carrier protein] <=> 3-Oxohexadecanoyl-[acp] + CO2 + Acyl-carrier protein (R04968, EC 2.3.1.179, 2.3.1.85). Catalysed by fatty acid synthase, animal type: FASN1, FASN2, FASN3; 3-oxoacyl-[acyl-carrier-protein] synthase II: 6632543.
Step 26: 3-Oxohexadecanoyl-[acp] <=> (3R)-3-Hydroxypalmitoyl-[acyl-carrier protein]. (3R)-3-Hydroxypalmitoyl-[acyl-carrier protein] + NADP+ <=> 3-Oxohexadecanoyl-[acp] + NADPH + H+ (R04543, EC 2.3.1.85). Catalysed by fatty acid synthase, animal type: FASN1, FASN2, FASN3.
Step 27: (3R)-3-Hydroxypalmitoyl-[acyl-carrier protein] <=> trans-Hexadec-2-enoyl-[acp]. (3R)-3-Hydroxypalmitoyl-[acyl-carrier protein] <=> trans-Hexadec-2-enoyl-[acp] + H2O (R04544, EC 2.3.1.85). Catalysed by fatty acid synthase, animal type: FASN1, FASN2, FASN3.
Step 28: trans-Hexadec-2-enoyl-[acp] <=> Hexadecanoyl-[acp]. Hexadecanoyl-[acp] + NADP+ <=> trans-Hexadec-2-enoyl-[acp] + NADPH + H+ (R04970, EC 2.3.1.85, 1.3.1.-). Catalysed by fatty acid synthase, animal type: FASN1, FASN2, FASN3; mitochondrial enoyl-[acyl-carrier protein] reductase / trans-2-enoyl-CoA reductase: 6625145.

Fatty acid biosynthesis, initiation (module M00082, complete in this genome):
Step 1: Acetyl-CoA <=> Malonyl-CoA. ATP + Acetyl-CoA + HCO3- <=> ADP + Orthophosphate + Malonyl-CoA (R00742, EC 6.4.1.2). Catalysed by acetyl-CoA carboxylase / biotin carboxylase 1: ACC (6626547).
Step 2: Malonyl-CoA => Malonyl-[acyl-carrier protein]. Malonyl-CoA + Acyl-carrier protein <=> CoA + Malonyl-[acyl-carrier protein] (R01626, EC 2.3.1.39, 2.3.1.85). Catalysed by [acyl-carrier-protein] S-malonyltransferase: beg (6624167); fatty acid synthase, animal type: FASN1, FASN2, FASN3.
Step 3: From the substrate of step 1: Acetyl-CoA => Acetyl-[acyl-carrier protein]. Acetyl-CoA + Acyl-carrier protein <=> CoA + Acetyl-[acyl-carrier protein] (R01624, EC 2.3.1.85). Catalysed by fatty acid synthase, animal type: FASN1, FASN2, FASN3.
Step 4: Acetyl-[acyl-carrier protein] + Malonyl-[acyl-carrier protein] => Acetoacetyl-[acp]. Reaction R04355 (FASN1, FASN2, FASN3, 6632543), as in step 1 of module M00083.

Further reactions:
- Hexadecanoic acid => Palmitoyl-CoA. ATP + Hexadecanoic acid + CoA <=> AMP + Palmitoyl-CoA + Diphosphate (R01280, EC 6.2.1.3). Catalysed by long-chain-fatty-acid---CoA ligase: 6623555, Acsl (6625763), 6631377; long-chain-fatty-acid---CoA ligase: bgm (6634048), hll (6634051).
- Acyl-[acyl-carrier protein] + Malonyl-[acyl-carrier protein] => 3-Oxoacyl-[acyl-carrier protein]. Acyl-[acyl-carrier protein] + Malonyl-[acyl-carrier protein] <=> 3-Oxoacyl-[acyl-carrier protein] + CO2 + Acyl-carrier protein (R02768, EC 2.3.1.179). Catalysed by 3-oxoacyl-[acyl-carrier-protein] synthase II: 6632543.
- trans-2,3-Dehydroacyl-[acyl-carrier protein] <=> Acyl-[acyl-carrier protein]. Acyl-[acyl-carrier protein] + NADP+ <=> trans-2,3-Dehydroacyl-[acyl-carrier protein] + NADPH + H+ (R01404, EC 1.3.1.-). Catalysed by fatty acid synthase, animal type: FASN1, FASN2, FASN3; mitochondrial enoyl-[acyl-carrier protein] reductase / trans-2-enoyl-CoA reductase: 6625145.
- Hexadecanoyl-[acp] + Malonyl-[acyl-carrier protein] => 3-Oxostearoyl-[acp]. Hexadecanoyl-[acp] + Malonyl-[acyl-carrier protein] <=> 3-Oxostearoyl-[acp] + Acyl-carrier protein + CO2 (R07762, EC 2.3.1.179). Catalysed by 3-oxoacyl-[acyl-carrier-protein] synthase II: 6632543.
- Tetradecanoyl-[acp] => Tetradecanoic acid. Tetradecanoyl-[acp] + H2O <=> Acyl-carrier protein + Tetradecanoic acid (R08159, EC 3.1.2.14). Catalysed by fatty acid synthase, animal type: FASN1, FASN2, FASN3.
- Hexadecanoyl-[acp] => Hexadecanoic acid. Hexadecanoyl-[acp] + H2O <=> Acyl-carrier protein + Hexadecanoic acid (R01706, EC 2.3.1.85). Catalysed by fatty acid synthase, animal type: FASN1, FASN2, FASN3.
- Malonyl-CoA + Acetyl-CoA => Long-chain fatty acid. Acetyl-CoA + n Malonyl-CoA + 2n NADPH + 2n H+ <=> Long-chain fatty acid + n CO2 + 2n NADP+ + (n+1) CoA + n H2O (R05188, EC 2.3.1.85). Catalysed by fatty acid synthase, animal type: FASN1, FASN2, FASN3.
- Long-chain fatty acid => Long-chain acyl-CoA. ATP + Long-chain fatty acid + CoA <=> AMP + Diphosphate + Long-chain acyl-CoA (R00390, EC 6.2.1.3). Catalysed by long-chain-fatty-acid---CoA ligase: 6623555, Acsl, 6631377; long-chain-fatty-acid---CoA ligase: bgm, hll.
- Malonate => Malonyl-CoA. ATP + Malonate + CoA <=> AMP + Diphosphate + Malonyl-CoA (R12300, EC 6.2.1.76, 6.2.1.-). Catalysed by malonyl-CoA/methylmalonyl-CoA synthetase: Acsf3 (6636062).

Other genes on the map:
- ND-ACP (6622718): acyl carrier protein, mitochondrial isoform X3 [K03955]
- 6635572: (3R)-3-hydroxyacyl-CoA dehydrogenase [K13370; EC 1.1.1.62, 1.1.1.239]

Modules complete in this genome:
- beta-Oxidation, acyl-CoA synthesis (M00086)
- Fatty acid biosynthesis, initiation (M00082)
- Fatty acid biosynthesis, elongation (M00083)
